Phytohormone action > signalling peptides > CRP (cysteine-rich-peptide) category > RALF/RALFL-peptide activity > RALF-peptide receptor (CrRLK1L)
Petunia axillaris, MapMan bin assignment (PLAZA 5.0)

Identifier: 11.10.2.4.2
Parent bin: Phytohormone action > signalling peptides > CRP (cysteine-rich-peptide) category > RALF/RALFL-peptide activity

Genes assigned to this bin (13):
Peaxi162Scf00003g00079, Peaxi162Scf00015g00261, Peaxi162Scf00015g01914, Peaxi162Scf00016g00045, Peaxi162Scf00058g02613, Peaxi162Scf00228g00028, Peaxi162Scf00274g00033, Peaxi162Scf00365g00066, Peaxi162Scf00411g00081, Peaxi162Scf00463g00054, Peaxi162Scf00673g00001, Peaxi162Scf00732g00240, Peaxi162Scf01111g00007
